A KEGG organism pathway
Organism: Blautia wexlerae (Prokaryotes > Bacteria > Clostridia > Blautia)
Projected from a reference pathway through KEGG orthologs, so not all of it need apply to this organism.

[Genes]
- NQ550_16045: AMP-binding protein [K01897; EC 6.2.1.3]
- nudC (NQ550_21275): NAD(+) diphosphatase [K03426; EC 3.6.1.22]
- NQ550_13685: NADP-dependent isocitrate dehydrogenase [K00031; EC 1.1.1.42]

Name of this pathway: Peroxisome - Blautia wexlerae
KEGG pathway bwx04146
Class: Cellular Processes > Transport and catabolism
